Pentose phosphate pathway in Actinoplanes regularis

Class: Carbohydrate degradation. Proteins placed by automatic annotation (unreviewed entries).

Sub-pathway: D-glyceraldehyde 3-phosphate and beta-D-fructose 6-phosphate from D-ribose 5-phosphate and D-xylulose 5-phosphate (non-oxidative stage)
Step 2 of 3: transaldolase (EC 2.2.1.2). Genes: tal (SAMN06264365_102398, A0A238WD25)
  D-sedoheptulose 7-phosphate + D-glyceraldehyde 3-phosphate = D-erythrose 4-phosphate + beta-D-fructose 6-phosphate [RHEA:17053]

Sub-pathway: D-ribulose 5-phosphate from D-glucose 6-phosphate (oxidative stage)
Step 1 of 3: glucose-6-phosphate dehydrogenase (NADP(+)) (EC 1.1.1.49); glucose-6-phosphate dehydrogenase [NAD(P)(+)] (EC 1.1.1.363). Genes: zwf (SAMN06264365_102399, A0A238WD33), zwf (SAMN06264365_104205, A0A238Y248)
  D-glucose 6-phosphate + NADP(+) = 6-phospho-D-glucono-1,5-lactone + NADPH + H(+) [RHEA:15841]
Step 2 of 3: 6-phosphogluconolactonase (EC 3.1.1.31). Genes: pgl (SAMN06264365_102401, A0A238WCF0)
  6-phospho-D-glucono-1,5-lactone + H2O = 6-phospho-D-gluconate + H(+) [RHEA:12556]
Step 3 of 3: phosphogluconate dehydrogenase (NADP(+)-dependent, decarboxylating) (EC 1.1.1.44). Genes: SAMN06264365_107282 (A0A239AFZ9)
  6-phospho-D-gluconate + NADP(+) = D-ribulose 5-phosphate + CO2 + NADPH [RHEA:10116]
